Organism: Solanum lycopersicum
Source: MapMan bin assignment (MapMan store resource 539)

Genes assigned to this bin (1):
- CAB9 (chlorophyll a-b binding protein Cab9)

MapMan bin: Photosynthesis > photophosphorylation > photosystem II > LHC-II complex > component LHCb5
Identifier: 1.1.1.1.3
Parent bin: Photosynthesis > photophosphorylation > photosystem II > LHC-II complex
